Lipoprotein biosynthesis (signal peptide cleavage) in Kribbella antiqua

Class: Protein modification. Proteins placed by automatic annotation (unreviewed entries).

Other members. Genes: lspA (EV646_101886, A0A4V2S5F3)
